Cadm4
Organism: Rattus norvegicus (translated from human by orthology)
Identifier: Q1WIM1
Protein name: Cell adhesion molecule 4

Regulation collected from pathway and interaction resources:
1. Cadm3 acts on Cadm4 [CellChatDB, CellPhoneDB, ICELLNET, Wojtowicz2020; PMID 33397712, 33889941]
2. A0A8I5ZRJ1 acts on Cadm4 [Cellinker; PMID 32589946]